One subsystem of EMBL GEMs Halomonas zincidurans B6, a genome-scale metabolic model of Halomonas zincidurans B6: 12 reactions and 19 genes.
The model file names no subsystems; reactions are grouped by the subsystem or pathway that their identifiers have in BiGG, VMH, KEGG or MetaCyc, so a group may be only a fragment of its pathway.

1. Alanyl aminopeptidase (cys-gly), EC 3.4.13.18
   Cys-Gly + H2O -> L-Cysteine + Glycine  (cytosol)
   Genes: WP_031382266.1 or WP_031382501.1 or WP_031383981.1 or WP_051907355.1

2. Cysteine desulfurase
   L-Cysteine -> L-Alanine + Sulfur  (cytosol)
   Genes: WP_031383981.1

3. Sulfate adenyltransferase, EC 2.7.7.4
   ATP + GTP + H2O + Sulfate -> Adenosine 5'-phosphosulfate + GDP + Phosphate + Diphosphate  (cytosol)
   Genes: WP_031384781.1 or (WP_031384042.1 and WP_031384044.1)

4. Adenylyl-sulfate kinase, EC 2.7.1.25
   Adenosine 5'-phosphosulfate + ATP -> ADP + H+ + 3'-Phosphoadenylyl sulfate  (cytosol)
   Genes: WP_051907419.1

5. Phosphoadenylyl-sulfate reductase (thioredoxin), EC 1.8.4.8
   3'-Phosphoadenylyl sulfate + Reduced thioredoxin -> 2 H+ + Adenosine 3',5'-bisphosphate + Sulfite + Oxidized thioredoxin  (cytosol)
   Genes: WP_031383022.1 or WP_031383024.1 or WP_031384737.1 or (WP_031383022.1 and WP_031383024.1) or (WP_031383024.1 and WP_031384737.1)

6. 3',5'-bisphosphate nucleotidase, EC 3.1.3.7
   H2O + Adenosine 3',5'-bisphosphate -> AMP + Phosphate  (cytosol)
   Genes: WP_051907623.1

7. Sulfite reductase  NADPH2, EC 1.8.1.2
   5 H+ + 3 NADPH + Sulfite -> 3 H2O + Hydrogen sulfide + 3 NADP+  (cytosol)
   Genes: WP_031383418.1

8. Cysteine synthase, EC 2.5.1.65
   O-Acetyl-L-serine + Hydrogen sulfide -> Acetate + L-Cysteine + H+  (cytosol)
   Genes: WP_031383678.1

9. Phosphoadenylyl-sulfate reductase (glutaredoxin), EC 1.8.4.8
   Glutaredoxin (reduced) + 3'-Phosphoadenylyl sulfate -> Glutaredoxin (oxidized) + 2 H+ + Adenosine 3',5'-bisphosphate + Sulfite  (cytosol)
   Genes: WP_031383024.1 or WP_031383444.1 or WP_031383852.1 or (WP_031383024.1 and WP_031383444.1) or (WP_031383024.1 and WP_031383852.1)

10. Serine O-acetyltransferase, EC 2.3.1.30
   Acetyl-CoA + L-Serine <-> O-Acetyl-L-serine + CoA  (cytosol)
   Genes: WP_031382796.1 or WP_035575273.1

11. O-acetyl-L-serine sulfhydrylase, EC 2.5.1.47
   O-Acetyl-L-serine + Thiosulfate -> Acetate + S-Sulfo-L-cysteine  (cytosol)
   Genes: WP_031383658.1 or WP_031383678.1

12. S-sulfo-L-cysteine sulfite lyase
   2 Reduced glutathione + S-Sulfo-L-cysteine -> L-Cysteine + Oxidized glutathione + H+ + Sulfite  (cytosol)

Genes: WP_051907419.1, WP_031382266.1, WP_031382501.1, WP_031383981.1, WP_051907355.1, WP_051907623.1, WP_031383678.1, WP_031383022.1, WP_031383024.1, WP_031384737.1, WP_031383444.1, WP_031383852.1, WP_031384781.1, WP_031384042.1, WP_031384044.1, WP_031382796.1, WP_035575273.1, WP_031383658.1, WP_031383418.1

Subsystem: Cysteine Metabolism